Glutathione metabolism in Vibrio pectenicida

Class: Sulfur metabolism. Proteins placed by automatic annotation (unreviewed entries).

Member: glutathione gamma-glutamate hydrolase (EC 3.4.19.13); gamma-glutamyltransferase (EC 2.3.2.2). Genes: ggt (EJA03_05045, A0A427U6L3)
  an S-substituted glutathione + H2O = an S-substituted L-cysteinylglycine + L-glutamate [RHEA:59468]
  an N-terminal (5-L-glutamyl)-[peptide] + an alpha-amino acid = 5-L-glutamyl amino acid + an N-terminal L-alpha-aminoacyl-[peptide] [RHEA:23904]
  glutathione + H2O = L-cysteinylglycine + L-glutamate [RHEA:28807]
